RNA processing > organelle machinery > RNA modification > C-to-U RNA editing > PPR-type RNA editing factor activities > RNA editing factor (OTP86)
Solanum lycopersicum, MapMan bin assignment (MapMan store resource 539)

Identifier: 16.6.2.2.4.51
Parent bin: RNA processing > organelle machinery > RNA modification > C-to-U RNA editing > PPR-type RNA editing factor activities

Genes assigned to this bin (1):
- LOC101265961 (pentatricopeptide repeat-containing protein At3g63370, chloroplastic)
